Exchange/demand reaction in Lelliottia amnigena
Subsystem of Lelliottia_amnigena_S20_bc20_testmultiplegenomes (TheMEMOLab/SalmonMicrobialGenomeAtlas_SMGA), a genome-scale metabolic model of Lelliottia amnigena. It holds 168 reactions.
The model file names no subsystems; reactions are grouped by the subsystem or pathway that their identifiers have in BiGG, VMH, KEGG or MetaCyc, so a group may be only a fragment of its pathway.

reaction | equation | compartment | EC | gene rule | PMID
DM_atp_c_ | ATP + H2O → H+ + ADP + Phosphate | cytosol | - | - | -
Boundary reactions, cytosol, both ways: 4,5-dihydroxy-2,3-pentanedione; Biomass: total.
Boundary reactions, extracellular space, both ways: 2-Dehydro-3-deoxy-D-gluconate; 4-Hydroxybenzoate; Acetate; N-Acetyl-D-glucosamine; Adenine; Adenosine; Adenosylcobalamin; D-Alanine; L-Alanine; D-Alanyl-D-alanine; alaasp; alagln; alaglu; L-alanylglycine; L alaninylhistidine; L alaninylleucine; L alaninylthreonine; S-Adenosyl-L-methionine; L-Arabinose; Arbutin; L-Arginine; L-Asparagine; Arsenite; L-Aspartate; Biotin; Butanesulfonate; Calcium; Cob(I)alamin; Cadmium; Cellobiose; Cys Gly; N,N'-diacetylchitobiose; Citrate; Chloride; CO2; Co2+; Copper; L-Cysteine; Cytidine; Deoxyadenosine; Deoxycytidine; Deoxyguanosine; Deoxyinosine; Deoxyuridine; Ethanesulfonate; Fe2+; Iron (Fe3+); Ferrichrome; Folate; Formate; D-Fructose; L-Fucose 1-phosphate; Fumarate; D-Glucose 6-phosphate; D-Galactose; D-Galactonate; Galactitol; D-Galacturonate; D-Glucosamine; D-Glucose; D-Gluconate; D-Glucarate; D-Glucuronate; L-Glutamine; L-Glutamate; Glycine; glyasn; glyasp; Glycine betaine; Glycerol; Glycerol 3-phosphate; glycys; L glycinylglutamine; L glycinylglutamate; Glycylleucine; L Glycinylmethionine; Glycylphenylalanine; Glycylproline; glytyr; Guanosine; Reduced glutathione; H+; Hydrogen; H2O; Hexadecanoate (n-C16:0); Hexanesulfonate; Mercury charged 2; L-Histidine; Hypoxanthine; L-Isoleucine; Inosine; Isethionic acid; Potassium; L-Lactate; Lactose; L-Leucine; L-Lysine; D-Malate; L-Malate; Maltose; Maltohexaose; Maltotriose; D-Mannose; D-Mannose 6-phosphate; Methanol; D-Methionine; L-Methionine; metala; L-methionine-R-sulfoxide; L-Methionine Sulfoxide; Magnesium; Manganese; D-Mannitol; Methanesulfonate; Sodium; Nicotinate; Ammonium; Nickel; NMN; Nitrite; Nitrate; O2; Octadecanoate (n-C18:0); Ornithine; Pb; L-Phenylalanine; Protoheme; Phosphate; pnto_R; Diphosphate; ppn; L-Proline; Putrescine; Pyridoxal; Pyruvate; Ubiquinone-8; D-Ribose; Riboflavin; L-Rhamnose; Salicin; D-Sorbitol; D-Serine; L-Serine; Shikimate; Sulfate; Spermidine; Succinate; Sucrose; Sulfoacetate; Thiamin.
Boundary reactions, extracellular space, both ways: L-Threonine; Thymine; Thymidine; Trehalose; L-Tryptophan; Thiosulfate; Tetradecanoate (n-C14:0); L-Tyrosine; Uracil; Urea; Uridine; L-Valine; Xanthine; D-Xylose; Zinc.